L-histidine degradation into L-glutamate in Halobellus ruber

Class: Amino-acid degradation. Proteins placed by automatic annotation (unreviewed entries).

Sub-pathway: N-formimidoyl-L-glutamate from L-histidine
Step 1 of 3: histidine ammonia-lyase (EC 4.3.1.3). Genes: hutH (H5V44_13055, A0A7J9SM69)
  L-histidine = trans-urocanate + NH4(+) [RHEA:21232]
Step 2 of 3: urocanate hydratase (EC 4.2.1.49). Genes: hutU (H5V44_13015, A0A7J9SPA6)
  4-imidazolone-5-propanoate = trans-urocanate + H2O [RHEA:13101]
Step 3 of 3: imidazolonepropionase (EC 3.5.2.7). Genes: hutI (H5V44_13050, A0A7J9SKI0)
  4-imidazolone-5-propanoate + H2O = N-formimidoyl-L-glutamate [RHEA:23660]
